A KEGG organism pathway
Organism: Helobdella robusta (Eukaryotes > Animals > other Protostomes > Annelids)
Projected from a reference pathway through KEGG orthologs, so not all of it need apply to this organism.

[Reactions]
* Malonyl-[acp] methyl ester => 3-Ketoglutaryl-[acp] methyl ester. Malonyl-[acp] methyl ester + Malonyl-[acyl-carrier protein] <=> 3-Ketoglutaryl-[acp] methyl ester + CO2 + Acyl-carrier protein (R10115, EC 2.3.1.179). Catalysed by 3-oxoacyl-[acyl-carrier-protein] synthase II: HELRODRAFT_185244.
* Glutaryl-[acp] methyl ester => 3-Ketopimeloyl-[acp] methyl ester. Glutaryl-[acp] methyl ester + Malonyl-[acyl-carrier protein] <=> 3-Ketopimeloyl-[acp] methyl ester + CO2 + Acyl-carrier protein (R10119, EC 2.3.1.179). Catalysed by 3-oxoacyl-[acyl-carrier-protein] synthase II: HELRODRAFT_185244.
* Biotin => Biotinyl-5'-AMP. ATP + Biotin <=> Diphosphate + Biotinyl-5'-AMP (R01074, EC 6.3.4.10, 6.3.4.11, 6.3.4.15, 6.3.4.9). Catalysed by biotin---protein ligase: HELRODRAFT_65278.
* Biotinyl-5'-AMP => Holo-[carboxylase]. Biotinyl-5'-AMP + Apo-[carboxylase] <=> AMP + Holo-[carboxylase] (R05145, EC 6.3.4.10, 6.3.4.11, 6.3.4.15, 6.3.4.9). Catalysed by biotin---protein ligase: HELRODRAFT_65278.

Name of this pathway: Biotin metabolism - Helobdella robusta
KEGG pathway hro00780
Class: Metabolism > Metabolism of cofactors and vitamins
